superpathway of phylloquinol biosynthesis

Organism: Musa acuminata
Source: BananaCyc enzyme list, placed on PMN pathways by enzyme name (computationally predicted pathway/genome database)

Identifier: PWY-5863
Synonyms: superpathway of phylloquinone biosynthesis
Pathway class: Phylloquinol Biosynthesis
Sub-pathways: geranylgeranyl diphosphate biosynthesis; phytyl diphosphate biosynthesis; 2-carboxy-1,4-naphthoquinol biosynthesis; phylloquinol biosynthesis
Linked pathways: (2E,6E)-farnesyl diphosphate -> trans, trans-farnesyl diphosphate biosynthesis; chorismate -> chorismate biosynthesis I

Summary (from the reference record of this pathway):
General Background: Phylloquinone (vitamin K1, 2-methyl-3-phytyl-1,4-naphthoquinone) acts as the electron transfer cofactor A1 of photosystem I (PS I) in higher plants and cyanobacteria. In non-photosynthetic microbes the very similar compound a menaquinone plays an essential role in several anaerobic electron transport systems [PMID 8626063]. The chemical structure of menaquinone (vitamin K2) exhibits a partly unsaturated side chain consisting most often 7 prenyl units, whereas phylloquinone consists of a mostly saturated phytyl side chain of 4 units [PMID 15686525]. The biosynthesis of phylloquinone was studied in detail in the cyanobacterium Synechocystis sp. PCC 6803 and the genes encoding enzymes of this pathway were identified by comparison with genes encoding enzymes of the menaquinone biosynthetic pathway in Escherichia coli (see menaquinol-8 biosynthesis) [PMID 8626063]. With the isolation and functional confirmation of the homolog genes in Synechocystis encoding for MONOMER-13822, MONOMER-13896 [PMID 10722690], demethylphylloquinol methyltransferase [PMID 11772039], MONOMER-13897 and O-succinylbenzoate synthase, most of the enzymatic steps of the phylloquinone bisoynthesis have been determined and proven to be highly identical with those in the menaquinone biosynthesis. The biosynthesis of certain components of the multienzyme complex PS I (such as phylloquinone) in cyanobacteria and plants have been found to follow analogous routes, including corresponding enzymatic activities, reflecting the phylogenetic origin of PS I in photosynthetic microbes. About this Pathway: The enzymatic steps involved in the biosynthesis of phylloquinone in cyanobacteria and plants are almost identical to the biosynthetic route leading to the microbial complement menaquinone. The discernible step between phylloquinone and menaquinone biosynthesis is the prenylation of 1,4-dihydroxy-2-naphthoate (DHNA). The DHNA phytyltransferase catalyzes the attachment of a C-20 phytyl side chain leading to demethylphylloquinone [PMID 15686525], whereas microbial DHNA prenyltransferases attache a multiprenyl side chain, forming demethylmenaquinones. The length of the side chain varies among different species. It has been found that phylloquinone is not absolutely required for efficient electron transfer in PS I [PMID 10722690]. At least in Synechocystis sp. PCC 6803, benzoquinones such as plastoquinone-9, which usually act as secondary electron acceptors in PS II [PMID 11470786, 15681848], can efficiently replace phylloquinone in the A1-site of PS I as a one-electron cofactor. However, as shown in both Arabidopsis and Synechocystis sp. PCC 6803 mutants, the deficiency of phylloquinone causes distortions in the thylakoid structure of chloroplasts, decreases the content of PS I, and affects the functionality of PS II [PMID 15686525].

Reaction steps:
[geranylgeranyl diphosphate biosynthesis]
1. (2E,6E)-farnesyl diphosphate + 3-methylbut-3-en-1-yl diphosphate => geranylgeranyl diphosphate + diphosphate (EC 2.5.1.29; FARNESYLTRANSTRANSFERASE-RXN)
   enzyme: geranylgeranyl diphosphate synthase, encoded by MA11_G01170, MA06_G06860, MA01_G17990, MA06_G26590, MA04_G04670, MA04_G04680, MA00_G02690, MA09_G23490
[phytyl diphosphate biosynthesis]
2. geranylgeranyl diphosphate + NADPH + H+ => dihydrogeranylgeranyl diphosphate + NADP+ (EC 1.3.1; RXN-7658)
   enzyme: geranylgeranyl diphosphate reductase, encoded by MA06_G33840, MA08_G24890
3. dihydrogeranylgeranyl diphosphate + NADPH + H+ => tetrahydrogeranylgeranyl diphosphate + NADP+ (EC 1.3.1; RXN-7659)
   enzyme: dihydrogeranylgeranyl diphosphate reductase, encoded by MA06_G33840, MA08_G24890
4. tetrahydrogeranylgeranyl diphosphate + NADPH + H+ => phytyl diphosphate + NADP+ (EC 1.3.1; RXN-7660)
   enzyme: tetrahydrogeranylgeranyl diphosphate reductase, encoded by MA06_G33840, MA08_G24890
[2-carboxy-1,4-naphthoquinol biosynthesis]
5. chorismate => isochorismate (EC 5.4.4.2; ISOCHORSYN-RXN)
   enzyme: isochorismate synthase, encoded by MA03_G33700
6. H+ + isochorismate + 2-oxoglutarate => (1R,2S,5S,6S)-2-succinyl-5-enolpyruvyl-6-hydroxycyclohex-3-ene-1-carboxylate + CO2 (EC 2.2.1.9; 2.5.1.64-RXN)
   enzyme: 2-succinyl-5-enolpyruvyl-6-hydroxy-3-cyclohexene-1-carboxylate synthase, encoded by MA06_G38120
7. (1R,2S,5S,6S)-2-succinyl-5-enolpyruvyl-6-hydroxycyclohex-3-ene-1-carboxylate => (1R,6R)-6-hydroxy-2-succinylcyclohexa-2,4-diene-1-carboxylate + pyruvate (EC 4.2.99.20; RXN-9310)
   enzyme: (1R,6R)-2-succinyl-6-hydroxy-2,4-cyclohexadiene-1-carboxylate synthase, encoded by MA06_G19780, MA06_G38120
8. (1R,6R)-6-hydroxy-2-succinylcyclohexa-2,4-diene-1-carboxylate => 2-succinylbenzoate + H2O (EC 4.2.1.113; O-SUCCINYLBENZOATE-COA-SYN-RXN)
   enzyme: o-succinylbenzoate synthase, encoded by MA06_G38120
9. 2-succinylbenzoate + coenzyme A + ATP => 4-(2'-carboxyphenyl)-4-oxobutyryl-CoA + AMP + diphosphate (EC 6.2.1.26; O-SUCCINYLBENZOATE-COA-LIG-RXN)
   no enzyme is linked to this step in the database
10. H+ + 4-(2'-carboxyphenyl)-4-oxobutyryl-CoA => 1,4-dihydroxy-2-naphthoyl-CoA + H2O (EC 4.1.3.36; NAPHTHOATE-SYN-RXN)
   enzyme: 1,4-dihydroxy-2-naphthoyl-CoA synthase, encoded by MA04_G07830, MA04_G07860
11. 1,4-dihydroxy-2-naphthoyl-CoA + H2O => H+ + 1,4-dihydroxy-2-naphthoate + coenzyme A (EC 3.1.2.28; RXN-9311)
   enzyme: 1,4-dihydroxy-2-naphthoyl-CoA hydrolase, encoded by MA05_G20710, MA06_G38120, MA08_G20120, MA09_G10620
[phylloquinol biosynthesis]
12. 1,4-dihydroxy-2-naphthoate + an oxidized electron carrier => 2-carboxy-1,4-naphthoquinone + a reduced two electron carrier (RXN-17066)
   no enzyme is linked to this step in the database
13. 2-carboxy-1,4-naphthoquinone + phytyl diphosphate + H+ => demethylphylloquinone + diphosphate + CO2 (EC 2.5.1.130; RXN-7568)
   enzyme: 1,4-dihydroxy-2-naphthoate phytyltransferase, encoded by MA11_G11470
14. demethylphylloquinone + NADPH + H+ => demethylphylloquinol + NADP+ (EC 1.6.5.12; RXN-17007)
   enzyme: demethylphylloquinone dehydrogenase, encoded by MA06_G05780, MA09_G13310
15. S-adenosyl-L-methionine + demethylphylloquinol => phylloquinol + S-adenosyl-L-homocysteine + H+ (EC 2.1.1.329; RXN-7569)
   enzyme: demethylphylloquinol methyltransferase, encoded by MA03_G15700, MA09_G02880

Genes (23): MA11_G01170, MA06_G06860, MA01_G17990, MA06_G26590, MA04_G04670, MA04_G04680, MA00_G02690, MA09_G23490, MA06_G33840, MA08_G24890, MA03_G33700, MA06_G38120, MA06_G19780, MA04_G07830, MA04_G07860, MA05_G20710, MA08_G20120, MA09_G10620, MA11_G11470, MA06_G05780, MA09_G13310, MA03_G15700, MA09_G02880
